Organism: Sus scrofa

Ligands in cell-cell communication lists:
- GCG (Pro-glucagon): listed by ConnectomeDB2025; inferred from the human pair; PMID 11116211, 15528268, 7937318, 8404634

Receptor: GLP1R